# SNARE interactions in vesicular transport - Cryptococcus decagattii
KEGG pathway cdec04130
Organism: Cryptococcus decagattii (Eukaryotes > Fungi > Basidiomycetes > Tremellomycetes)
The steps and any description are KEGG's general ones. This genome's genes are matched to them by orthology.
Class: Genetic Information Processing > Folding, sorting and degradation

Interactions and regulation (reference wiring, genes placed by orthology)
Key: -> activation, -| inhibition, => induced expression, =| repressed expression, --- binding, -+- dissociation, ..> indirect effect, -/- lost interaction, ... state change.
IAS62_005387 -> IAS62_005498
IAS62_005387 -> the complex of IAS62_000811 + IAS62_002845
IAS62_004827 -> the complex of IAS62_002845 + IAS62_004893
IAS62_000047/IAS62_001484 -> the complex of IAS62_000345 + IAS62_003417 + IAS62_006666
IAS62_000345 -> the complex of IAS62_004331 + IAS62_003897

Genes
IAS62_005498 (89992268): syntaxin 1B/2/3 [K08486]
IAS62_000811 (89987587): syntaxin 16 [K08489]
IAS62_006666 (89993434): syntaxin 5 [K08490]
IAS62_003897 (89990669): syntaxin 18 [K08492]
IAS62_002845 (89989618): vesicle transport through interaction with t-SNAREs 1 [K08493]
IAS62_002864 (89989637): Golgi SNAP receptor complex member 1 [K08495]
IAS62_003417 (89990189): Golgi SNAP receptor complex member 2 [K08496]
IAS62_004331 (89991103): protein transport protein SEC20 [K08497]
IAS62_004893 (89991664): uncharacterized protein [K08502]
IAS62_000047 (89986823): blocked early in transport 1 [K08504]
IAS62_001484 (89988259): blocked early in transport 1 [K08504]
IAS62_005387 (89992157): vesicle-associated membrane protein 4 [K08513]
IAS62_003506 (89990278): vesicle-associated membrane protein 7 [K08515]
IAS62_004827 (89991598): synaptobrevin homolog YKT6 [K08516]
IAS62_000345 (89987121): vesicle transport protein SEC22 [K08517]
